Organism: Oryza glaberrima. PlantSEED functional roles with their genes and reactions; genes were assigned by protein similarity to curated Arabidopsis enzymes.

Ethanolamine kinase (EC 2.7.1.82)
  genes: ORGLA09G0087100
  ATP + Aminoethanol <=> ADP + H+ + Phosphoethanolamine
Ethanolamine-phosphate cytidylyltransferase (EC 2.7.7.14)
  genes: LOC127755263 (ORGLA11G0013000), ORGLA12G0009900
  CTP + H+ + Phosphoethanolamine <=> PPi + CDPethanolamine
Ethanolaminephosphotransferase (EC 2.7.8.1)
  genes: LOC127763384 (ORGLA02G0013600), ORGLA06G0060200
  CDPethanolamine + 1,2-Diacyl-sn-glycerol <=> CMP + H+ + L-1-PHOSPHATIDYL-ETHANOLAMINE
Phosphatidylserine decarboxylase (EC 4.1.1.65)
  genes: ORGLA01G0383500, LOC127767114 (ORGLA03G0000700), ORGLA03G0417000
  H+ + L-1-PHOSPHATIDYL-SERINE <=> CO2 + L-1-PHOSPHATIDYL-ETHANOLAMINE

PlantSEED subsystem: Phosphatidylethanolamine biosynthesis.
Class: Lipids
MetaCyc pathways covered: phosphatidylethanolamine biosynthesis I; phosphatidylethanolamine biosynthesis II